Pathway: Inositol phosphate metabolism - Acinetobacter sp. BHS4
KEGG pathway acie00562
Organism: Acinetobacter sp. BHS4 (Prokaryotes > Bacteria > other Gammaproteobacteria > Acinetobacter)
The steps and any description are KEGG's general ones. This genome's genes are matched to them by orthology.
Class: Metabolism > Carbohydrate metabolism

[Reactions]
1D-myo-Inositol 3-phosphate => myo-Inositol. 1D-myo-Inositol 3-phosphate + H2O <=> myo-Inositol + Orthophosphate (R01187, EC 3.1.3.25). Catalysed by myo-inositol-1(or 4)-monophosphatase: KIP84_02065.
1-Phosphatidyl-D-myo-inositol => Inositol 1-phosphate. 1-Phosphatidyl-D-myo-inositol + H2O <=> Inositol 1-phosphate + 1,2-Diacyl-sn-glycerol (R03332, EC 3.1.4.3). Catalysed by phospholipase C: KIP84_07110, KIP84_18350.
Inositol 1-phosphate => myo-Inositol. Inositol 1-phosphate + H2O <=> myo-Inositol + Orthophosphate (R01185, EC 3.1.3.25). Catalysed by myo-inositol-1(or 4)-monophosphatase: KIP84_02065.
3-Oxopropanoate => Acetyl-CoA. 3-Oxopropanoate + CoA + NAD+ <=> Acetyl-CoA + CO2 + NADH + H+ (R00705, EC 1.2.1.18, 1.2.1.27). Catalysed by malonate-semialdehyde dehydrogenase (acetylating) / methylmalonate-semialdehyde dehydrogenase: KIP84_08445, KIP84_18015.
3-Oxopropanoate => Acetyl-CoA. 3-Oxopropanoate + CoA + NADP+ <=> Acetyl-CoA + CO2 + NADPH + H+ (R00706, EC 1.2.1.18). Catalysed by malonate-semialdehyde dehydrogenase (acetylating) / methylmalonate-semialdehyde dehydrogenase: KIP84_08445, KIP84_18015.
Glycerone phosphate => D-Glyceraldehyde 3-phosphate. D-Glyceraldehyde 3-phosphate <=> Glycerone phosphate (R01015, EC 5.3.1.1). Catalysed by triosephosphate isomerase (TIM): tpiA (KIP84_16930).
myo-Inositol 4-phosphate => myo-Inositol. myo-Inositol 4-phosphate + H2O <=> myo-Inositol + Orthophosphate (R01186, EC 3.1.3.25). Catalysed by myo-inositol-1(or 4)-monophosphatase: KIP84_02065.
